Organism: Populus trichocarpa
Source: MapMan bin assignment (PLAZA 5.0)

Protein kinase (6):
LOC18103575, LOC7456279, LOC7462644, LOC7471449, LOC7471720, LOC7477141

Protein kinase (6):
- LOC7478140 (BRASSINOSTEROID INSENSITIVE 1-associated receptor kinase 1)
- LOC7486331 (somatic embryogenesis receptor kinase 1)
- LOC7457126 (somatic embryogenesis receptor kinase 2)
- LOC18104501 (somatic embryogenesis receptor kinase 2)
- Potri.001G206700
- LOC7475818 (somatic embryogenesis receptor kinase 2)

Kinase inhibitor (2):
LOC7462891, LOC18104910

Signalling protein kinase (14):
- LOC18096942 (serine/threonine-protein kinase BSK2)
- LOC7474956 (serine/threonine-protein kinase BSK1)
- LOC7470440 (serine/threonine-protein kinase BSK1)
- LOC7468028 (serine/threonine-protein kinase BSK6)
- LOC7465860 (serine/threonine-protein kinase BSK7)
- LOC7481509 (serine/threonine-protein kinase BSK5)
- LOC7461761 (serine/threonine-protein kinase BSK3)
- LOC7485678 (serine/threonine-protein kinase BSK5)
- LOC7463388 (serine/threonine-protein kinase BSK2)
- LOC7486542 (serine/threonine-protein kinase BSK6)
- LOC7485633 (serine/threonine-protein kinase BSK1)
- LOC7496873 (serine/threonine-protein kinase BSK1)
- LOC7472770 (serine/threonine-protein kinase BSK7)
- LOC7464924 (serine/threonine-protein kinase BSK3)

MapMan bin: Phytohormone action > brassinosteroid > perception and signal transduction > receptor complex
Identifier: 11.3.2.1
Parent bin: Phytohormone action > brassinosteroid > perception and signal transduction
Child terms with annotated genes: Phytohormone action > brassinosteroid > perception and signal transduction > receptor complex > receptor protein kinase (BRI/BRL) (6); Phytohormone action > brassinosteroid > perception and signal transduction > receptor complex > co-receptor protein kinase (BAK/SERK) (6); Phytohormone action > brassinosteroid > perception and signal transduction > receptor complex > receptor kinase inhibitor (BKI) (2); Phytohormone action > brassinosteroid > perception and signal transduction > receptor complex > signalling protein kinase (BSK) (14)
